A KEGG organism pathway
Organism: Acinetobacter lactucae (Prokaryotes > Bacteria > other Gammaproteobacteria > Acinetobacter)
Derived from the reference map by orthology, which does not show that the pathway is active here.

## Reaction sequence 1 (genes listed for only part of it)
(1) GTP => Formamidopyrimidine nucleoside triphosphate. GTP + H2O <=> Formamidopyrimidine nucleoside triphosphate (R00428, EC 3.5.4.16). Catalysed by GTP cyclohydrolase IA: OTEC02_05450.
(2) Formamidopyrimidine nucleoside triphosphate => 2,5-Diaminopyrimidine nucleoside triphosphate. Formamidopyrimidine nucleoside triphosphate + H2O <=> 2,5-Diaminopyrimidine nucleoside triphosphate + Formate (R05046, EC 3.5.4.16). Catalysed by GTP cyclohydrolase IA: OTEC02_05450.
(3) 2,5-Diaminopyrimidine nucleoside triphosphate <=> 2,5-Diamino-6-(5'-triphosphoryl-3',4'-trihydroxy-2'-oxopentyl)-amino-4-oxopyrimidine (R05048, EC 3.5.4.16). Catalysed by GTP cyclohydrolase IA: OTEC02_05450.
(4) 2,5-Diamino-6-(5'-triphosphoryl-3',4'-trihydroxy-2'-oxopentyl)-amino-4-oxopyrimidine => 7,8-Dihydroneopterin 3'-triphosphate. 7,8-Dihydroneopterin 3'-triphosphate + H2O <=> 2,5-Diamino-6-(5'-triphosphoryl-3',4'-trihydroxy-2'-oxopentyl)-amino-4-oxopyrimidine (R04639, EC 3.5.4.16). Catalysed by GTP cyclohydrolase IA: OTEC02_05450.
(5) 7,8-Dihydroneopterin 3'-triphosphate => Dihydroneopterin phosphate. Reaction R04638. No gene is listed for this step.
(6) Dihydroneopterin phosphate => 7,8-Dihydroneopterin. Reaction R04621. No gene is listed for this step.
  Alternative to steps 5-6: 7,8-Dihydroneopterin 3'-triphosphate => 7,8-Dihydroneopterin. 7,8-Dihydroneopterin 3'-triphosphate + 3 H2O <=> 7,8-Dihydroneopterin + 3 Orthophosphate (R04620, EC 3.1.3.1). Catalysed by alkaline phosphatase D: OTEC02_04130.
(7) 7,8-Dihydroneopterin => 6-(Hydroxymethyl)-7,8-dihydropterin. 7,8-Dihydroneopterin <=> Glycolaldehyde + 6-(Hydroxymethyl)-7,8-dihydropterin (R03504, EC 4.1.2.25). Catalysed by 7,8-dihydroneopterin aldolase/epimerase/oxygenase: OTEC02_06640.
(8) 6-(Hydroxymethyl)-7,8-dihydropterin => 6-Hydroxymethyl-7,8-dihydropterin diphosphate. ATP + 6-(Hydroxymethyl)-7,8-dihydropterin <=> AMP + 6-Hydroxymethyl-7,8-dihydropterin diphosphate (R03503, EC 2.7.6.3). Catalysed by 2-amino-4-hydroxy-6-hydroxymethyldihydropteridine diphosphokinase: OTEC02_06645, OTEC02_15870.
(9) From the product of step 7: 6-(Hydroxymethyl)-7,8-dihydropterin => Dihydropteroate. 6-(Hydroxymethyl)-7,8-dihydropterin + 4-Aminobenzoate <=> Dihydropteroate + H2O (R03066, EC 2.5.1.15). Catalysed by dihydropteroate synthase: OTEC02_04110.
(10) From the product of step 8: 6-Hydroxymethyl-7,8-dihydropterin diphosphate => Dihydropteroate. 6-Hydroxymethyl-7,8-dihydropterin diphosphate + 4-Aminobenzoate <=> Diphosphate + Dihydropteroate (R03067, EC 2.5.1.15). Catalysed by dihydropteroate synthase: OTEC02_04110.
(11) Dihydropteroate => Dihydrofolate. ATP + Dihydropteroate + L-Glutamate <=> ADP + Orthophosphate + Dihydrofolate (R02237, EC 6.3.2.12, 6.3.2.17). Catalysed by dihydrofolate synthase / folylpolyglutamate synthase: OTEC02_03090.
(12) Dihydrofolate <=> Tetrahydrofolate. Tetrahydrofolate + NAD+ <=> Dihydrofolate + NADH + H+ (R00936, EC 1.5.1.3). Catalysed by dihydrofolate reductase: OTEC02_16465. Alternatively: Tetrahydrofolate + NADP+ <=> Dihydrofolate + NADPH + H+ (R00939, EC 1.5.1.3). Catalysed by dihydrofolate reductase: OTEC02_16465.

## Reaction sequence 2
(1) GTP => Formamidopyrimidine nucleoside triphosphate. Reaction R00428 (OTEC02_05450), as in step 1 of reaction sequence 1.
(2) Formamidopyrimidine nucleoside triphosphate => 2,5-Diaminopyrimidine nucleoside triphosphate. Reaction R05046 (OTEC02_05450), as in step 2 of reaction sequence 1.
(3) 2,5-Diaminopyrimidine nucleoside triphosphate => 2,5-Diamino-6-(5'-triphosphoryl-3',4'-trihydroxy-2'-oxopentyl)-amino-4-oxopyrimidine. Reaction R05048 (OTEC02_05450), as in step 3 of reaction sequence 1.
(4) 2,5-Diamino-6-(5'-triphosphoryl-3',4'-trihydroxy-2'-oxopentyl)-amino-4-oxopyrimidine => 7,8-Dihydroneopterin 3'-triphosphate. Reaction R04639 (OTEC02_05450), as in step 4 of reaction sequence 1.
(5) 7,8-Dihydroneopterin 3'-triphosphate => 6-Carboxy-5,6,7,8-tetrahydropterin. 7,8-Dihydroneopterin 3'-triphosphate + H2O <=> 6-Carboxy-5,6,7,8-tetrahydropterin + Acetaldehyde + Triphosphate (R09959, EC 4.1.2.50). Catalysed by 6-pyruvoyltetrahydropterin/6-carboxytetrahydropterin synthase: OTEC02_10280.
(6) 6-Carboxy-5,6,7,8-tetrahydropterin => 7-Carboxy-7-carbaguanine. 6-Carboxy-5,6,7,8-tetrahydropterin <=> 7-Carboxy-7-carbaguanine + Ammonia (R10002, EC 4.3.99.3). Catalysed by 7-carboxy-7-deazaguanine synthase: OTEC02_04685.
(7) 7-Carboxy-7-carbaguanine => 7-Cyano-7-carbaguanine. 2 ATP + Ammonia + 7-Carboxy-7-carbaguanine <=> 2 AMP + 2 Diphosphate + 7-Cyano-7-carbaguanine (R09978, EC 6.3.4.20). Catalysed by 7-cyano-7-deazaguanine synthase: OTEC02_04680.
(8) 7-Cyano-7-carbaguanine => 7-Aminomethyl-7-carbaguanine. 7-Aminomethyl-7-carbaguanine + 2 NADP+ <=> 7-Cyano-7-carbaguanine + 2 NADPH + 2 H+ (R07605, EC 1.7.1.13). Catalysed by 7-cyano-7-deazaguanine reductase: OTEC02_05695.

## Further reactions
  GTP => 2,5-Diamino-6-(5-phospho-D-ribosylamino)pyrimidin-4(3H)-one. GTP + 4 H2O <=> Formate + 2,5-Diamino-6-(5-phospho-D-ribosylamino)pyrimidin-4(3H)-one + 2 Orthophosphate (R00425, EC 3.5.4.25). Catalysed by GTP cyclohydrolase II: OTEC02_01965; 3,4-dihydroxy 2-butanone 4-phosphate synthase / GTP cyclohydrolase II: OTEC02_00475.
  7,8-Dihydroneopterin 3'-triphosphate => 6-Pyruvoyltetrahydropterin. 7,8-Dihydroneopterin 3'-triphosphate <=> 6-Pyruvoyltetrahydropterin + Triphosphate (R04286, EC 4.2.3.12). Catalysed by 6-pyruvoyltetrahydropterin/6-carboxytetrahydropterin synthase: OTEC02_10280.
  GTP => (8S)-3',8-Cyclo-7,8-dihydroguanosine 5'-triphosphate. GTP + S-Adenosyl-L-methionine + Reduced acceptor <=> (8S)-3',8-Cyclo-7,8-dihydroguanosine 5'-triphosphate + 5'-Deoxyadenosine + L-Methionine + Acceptor (R09394, EC 4.1.99.22). Catalysed by GTP 3',8-cyclase: OTEC02_07420.
  Precursor Z => Molybdopterin. Precursor Z + 2 Thiocarboxy-[sulfur-carrier protein] <=> Molybdopterin + 2 Sulfur-carrier protein (R09395, EC 2.8.1.12). Catalysed by molybdopterin synthase catalytic subunit: OTEC02_07430.
  Adenylated molybdopterin => Molybdoenzyme molybdenum cofactor. Adenylated molybdopterin + Molybdate <=> Molybdoenzyme molybdenum cofactor + AMP + H2O (R09735, EC 2.10.1.1). Catalysed by molybdopterin molybdotransferase: OTEC02_07440.
  7,8-Dihydroneopterin => 7,8-Dihydroxanthopterin. 7,8-Dihydroneopterin + Oxygen <=> 7,8-Dihydroxanthopterin + Formate + Glycolaldehyde (R11037, EC 1.13.11.81). Catalysed by 7,8-dihydroneopterin aldolase/epimerase/oxygenase: OTEC02_06640.
  7,8-Dihydroneopterin <=> 7,8-Dihydromonapterin (R11073, EC 5.1.99.8). Catalysed by 7,8-dihydroneopterin aldolase/epimerase/oxygenase: OTEC02_06640.
  Dihydrofolate <=> Folate. Dihydrofolate + NAD+ <=> Folate + NADH + H+ (R02235, EC 1.5.1.3). Catalysed by dihydrofolate reductase: OTEC02_16465.
  Folate => Tetrahydrofolate. Tetrahydrofolate + 2 NAD+ <=> Folate + 2 NADH + 2 H+ (R00937, EC 1.5.1.3). Catalysed by dihydrofolate reductase: OTEC02_16465.
  Tetrahydrofolate <=> THF-L-glutamate. ATP + Tetrahydrofolate + L-Glutamate <=> ADP + Orthophosphate + THF-L-glutamate (R00942, EC 6.3.2.17). Catalysed by dihydrofolate synthase / folylpolyglutamate synthase: OTEC02_03090.
  Folate => Tetrahydrofolate. Tetrahydrofolate + 2 NADP+ <=> Folate + 2 NADPH + 2 H+ (R00940, EC 1.5.1.3). Catalysed by dihydrofolate reductase: OTEC02_16465.
  Dihydrofolate <=> Folate. Dihydrofolate + NADP+ <=> Folate + NADPH + H+ (R02236, EC 1.5.1.3). Catalysed by dihydrofolate reductase: OTEC02_16465.
  7,8-Dihydrobiopterin => Tetrahydrobiopterin. Tetrahydrobiopterin + NADP+ <=> 7,8-Dihydrobiopterin + NADPH + H+ (R11765, EC 1.5.1.3). Catalysed by dihydrofolate reductase: OTEC02_16465.
  Molybdoenzyme molybdenum cofactor => Guanylyl molybdenum cofactor. Molybdoenzyme molybdenum cofactor + GTP <=> Guanylyl molybdenum cofactor + Diphosphate (R11581, EC 2.7.7.77). Catalysed by molybdenum cofactor guanylyltransferase: OTEC02_07410.
  Chorismate => 4-Amino-4-deoxychorismate. Chorismate + L-Glutamine <=> 4-Amino-4-deoxychorismate + L-Glutamate (R01716, EC 2.6.1.85). Catalysed by para-aminobenzoate synthetase component I: OTEC02_15595.
  4-Amino-4-deoxychorismate => 4-Aminobenzoate. 4-Amino-4-deoxychorismate <=> 4-Aminobenzoate + Pyruvate (R05553, EC 4.1.3.38). Catalysed by 4-amino-4-deoxychorismate lyase: OTEC02_04730.
  THF-polyglutamate <=> THF-polyglutamate. ATP + THF-polyglutamate(n) + L-Glutamate <=> ADP + Orthophosphate + THF-polyglutamate(n+1) (R04241, EC 6.3.2.17). Catalysed by dihydrofolate synthase / folylpolyglutamate synthase: OTEC02_03090.

Name of this pathway: Folate biosynthesis - Acinetobacter lactucae
KEGG pathway alc00790
Class: Metabolism > Metabolism of cofactors and vitamins

## Modules complete in this genome
  Tetrahydrofolate biosynthesis, GTP => THF (M00126)
  PreQ1 biosynthesis, GTP => 7-Aminomethyl-7-deazaguanine (M00988)
